Lipoate biosynthesis in Candidatus Velamenicoccus archaeovorus LiM

Genome GCF_004102945.1 (Other_Bacteria); 3 of 3 orthologous groups present.

- LipA, Lipoate synthase (COG0320; EC 2.8.1.8): BU251_RS07185 (WP_128700384.1, 283 aa)
- LipB, Lipoate-protein ligase B (COG0321; EC 2.3.1.181): BU251_RS03215 (WP_128699461.1, 224 aa)
- LplA, Lipoate-protein ligase A (COG0095; EC 6.3.1.20): BU251_RS07180 (WP_128700382.1, 280 aa)
